Valine, leucine and isoleucine degradation - Halothece sp. PCC 7418
KEGG pathway hao00280
Organism: Halothece sp. PCC 7418 (Prokaryotes > Bacteria > Cyanobacteriota > Halothece)
Projected from a reference pathway through KEGG orthologs, so not all of it need apply to this organism.
Class: Metabolism > Amino acid metabolism

## Reactions
L-Leucine <=> 4-Methyl-2-oxopentanoate. L-Leucine + 2-Oxoglutarate <=> 4-Methyl-2-oxopentanoate + L-Glutamate (R01090, EC 2.6.1.42). Catalysed by branched-chain amino acid aminotransferase: PCC7418_0763.
Enzyme N6-(dihydrolipoyl)lysine => Enzyme N6-(lipoyl)lysine. Enzyme N6-(dihydrolipoyl)lysine + NAD+ <=> Enzyme N6-(lipoyl)lysine + NADH + H+ (R07618, EC 1.8.1.4). Catalysed by dihydrolipoyl dehydrogenase: PCC7418_3465.
(S)-3-Hydroxyisobutyrate <=> (S)-Methylmalonate semialdehyde. (S)-3-Hydroxyisobutyrate + NAD+ <=> (S)-Methylmalonate semialdehyde + NADH + H+ (R05066, EC 1.1.1.31). Catalysed by 3-hydroxyisobutyrate dehydrogenase: PCC7418_1098.
(S)-Methylmalonate semialdehyde => Methylmalonate. (S)-Methylmalonate semialdehyde + NAD+ + H2O <=> Methylmalonate + NADH + H+ (R03869, EC 1.2.1.3). Catalysed by aldehyde dehydrogenase (NAD+): PCC7418_2179.
L-Valine <=> 3-Methyl-2-oxobutanoic acid. L-Valine + 2-Oxoglutarate <=> 3-Methyl-2-oxobutanoic acid + L-Glutamate (R01214, EC 2.6.1.42). Catalysed by branched-chain amino acid aminotransferase: PCC7418_0763.
L-Isoleucine <=> (S)-3-Methyl-2-oxopentanoic acid. L-Isoleucine + 2-Oxoglutarate <=> (S)-3-Methyl-2-oxopentanoic acid + L-Glutamate (R02199, EC 2.6.1.42). Catalysed by branched-chain amino acid aminotransferase: PCC7418_0763.
